A KEGG organism pathway
Organism: Lederbergia lenta (Prokaryotes > Bacteria > Bacilli > Lederbergia)
Derived from the reference map by orthology, which does not show that the pathway is active here.

Reactions
- L-Glutamate => L-Glutamyl 5-phosphate. ATP + L-Glutamate <=> ADP + L-Glutamyl 5-phosphate (R00239, EC 2.7.2.11). Catalysed by glutamate 5-kinase: proB (NCTC4824_02173).
- L-Glutamyl 5-phosphate => L-Glutamate 5-semialdehyde. L-Glutamate 5-semialdehyde + Orthophosphate + NADP+ <=> L-Glutamyl 5-phosphate + NADPH + H+ (R03313, EC 1.2.1.41). Catalysed by glutamate-5-semialdehyde dehydrogenase: proA (NCTC4824_02174).

The pathway described above: Carbapenem biosynthesis - Lederbergia lenta
KEGG pathway blen00332
Class: Metabolism > Biosynthesis of other secondary metabolites

Carbapenems are broad-spectrum beta-lactam antibiotics, which are often considered as the antibiotics of last resort. A naturally occurring carbapenem, thienamycin, was first discovered in Streptomyces cattleya. This diagram shows how a simple carbapenem, carbapenem-3-carboxylate, is synthesized from malonyl-CoA and pyrroline-5-carboxylate. For structurally complex carbapenems, such as thienamycin, olivanic acid, epi-thienamycin and carbapenems of the OA-6129 group, uncertainty remains about the mechanism and timing for the inversion of the C-5 carbapenam bridgehead, the desaturation of the C-2/C-3 bond and the attachment of the C-2 and C-6 side chains.
